# Coenzyme metabolism > prenylquinone biosynthesis > ubiquinone biosynthesis

Organism: Physcomitrium patens
Source: MapMan bin assignment (PLAZA 5.0)

Coenzyme metabolism > prenylquinone biosynthesis > ubiquinone biosynthesis > 4-hydroxybenzoate:polyprenyl diphosphate transferase (COQ2) (1):
LOC112294626

Coenzyme metabolism > prenylquinone biosynthesis > ubiquinone biosynthesis > hexaprenyldihydroxybenzoate O-methyltransferase (COQ3) (1):
LOC112293916

Coenzyme metabolism > prenylquinone biosynthesis > ubiquinone biosynthesis > C-methyltransferase (COQ5) (1):
LOC112280409

Coenzyme metabolism > prenylquinone biosynthesis > ubiquinone biosynthesis > hydroxylase (COQ6) (1):
LOC112277930

Identifier: 7.8.3
Parent bin: Coenzyme metabolism > prenylquinone biosynthesis
Child terms with annotated genes: Coenzyme metabolism > prenylquinone biosynthesis > ubiquinone biosynthesis > 4-hydroxybenzoate:polyprenyl diphosphate transferase (COQ2) (1); Coenzyme metabolism > prenylquinone biosynthesis > ubiquinone biosynthesis > hexaprenyldihydroxybenzoate O-methyltransferase (COQ3) (1); Coenzyme metabolism > prenylquinone biosynthesis > ubiquinone biosynthesis > C-methyltransferase (COQ5) (1); Coenzyme metabolism > prenylquinone biosynthesis > ubiquinone biosynthesis > hydroxylase (COQ6) (1)
